Organism: Zea mays CML247
Source: MaizeGDB_E2P2_CML247 E2P2 pathway table (computationally predicted pathway/genome database)

Reactions in order:
1. (2S)-eriodictyol + NADPH + 2 H+ => luteoforol + NADP+ (EC 1.1.1.234)
   enzyme: flavanone 4-reductase, encoded by Zm00023ab081660, Zm00023ab120570, Zm00023ab149450, Zm00023ab202840, Zm00023ab202900, Zm00023ab249770, Zm00023ab255080, Zm00023ab387620, Zm00023ab444260, Zm00023ab444270, Zm00023ab444280
2. luteoforol + dioxygen + 2-oxoglutarate + H+ => luteolinidin + succinate + CO2 + 2 H2O (EC 1.14.20.-)
   no enzyme is linked to this step in the database
3. UDP-α-D-glucose + luteolinidin => luteolinidin 5-O-glucoside + UDP + 2 H+ (EC 2.4.1.-)
   no enzyme is linked to this step in the database

Genes (11): Zm00023ab081660, Zm00023ab120570, Zm00023ab149450, Zm00023ab202840, Zm00023ab202900, Zm00023ab249770, Zm00023ab255080, Zm00023ab387620, Zm00023ab444260, Zm00023ab444270, Zm00023ab444280

The pathway described above is: luteolinidin 5-O-glucoside biosynthesis

Identifier: PWY-7252
Pathway class: Anthocyanin Biosynthesis
Linked pathways: (2S)-eriodictyol -> luteolin biosynthesis
Expected taxonomic range: Viridiplantae
Expected taxonomic range: Viridiplantae
References: PMID 11402179, 15944692, 16832053, 12667486, 20458497

Summary (from the reference record of this pathway):
Anthocyanins can be divided in two groups, the common 3-hydroxyanthocyanins which bear a hydroxyl group at the 3-position of the C-ring and the rare 3-deoxyanthocyanidins which are lacking this hydroxyl group. 3-Deoxyanthocyanidins are found mostly in mosses and ferns and have been reported in higher plants especially in the New World angiosperm families Gesneriaceae and Bignoniaceae and some members of the Poaceae such as maize, sorghum and sugarcane. In the highly developed Gesneriaceae species the 3-deoxyanthocyanidins are mostly involved in providing orange-red to scarlet flower colors which have been discussed as attractants for bird pollinators. In addition, they are known to be induced as phytoalexins in response to pathogenic attacks in apple and sorghum [PMID 12667486]. The occurrence of the 3-deoxyanthocyanidins apigeninidin and luteolinidin (this pathway) has been reported from petals of Sinningia cardinalis and silk tissue of maize. Both 3-deoxyanthocyanidins are precursors to the corresponding 5-O-glucosides, i.e. apigeninidin 5-O-glucoside (see apigeninidin 5-O-glucoside biosynthesis) and luteolinidin 5-O-glucoside (this pathway) and the polymerized phlobaphenes in maize [PMID 11402179]. The first committed step of the pathway is the reduction of the respective flavanones forming flavan 4-ols. The structures of the flavan 4-ols have been questioned and a retrodihydrochalcone structure (2,4,4',6-tetrahydroxydihydrochalcone) proposed instead. However, further research is needed to address this question in more detail. Eriodictyol is the flavanone that starts the luteolinidin 5-O-glucoside biosynthesis. The flavanone 4-reductase catalyzing this reaction has been purified and characterized from Sinningia and maize. It could be demonstrated that the enzyme had a dual activity as it also accepted dihydroflavonols, hence acted as dihydroflavonol 4-reductase (DFR)/flavanone 4-reductase (FNR). The formation of 3-deoxyanthocyanins is influenced by the activity of the flavonoid 3-hydroxylase (F3H), an enzyme involved in the formation of 3-hydroxyanthocyanins, which also competes for the available flavanones. Is the F3H inhibited, e.g in prohexadione-calcium treated Malus [PMID 12667486] or naturally absent or suppressed in certain genotypes the flavanone 4-reductase directs the substrate flow towards the 3-deoxyanthocyanin biosynthesis as no flavan-3,4-diols are available for the dihydroflavonol 4-reductase to act on. The specific anthocyanidin synthase activity which converts the flavanones (here luteoforol) to the 3-deoxyanthocyanidins, i.e. luteolinidin has been shown to be expressed in petals of Sinningia but has not yet been purified and characterized. The final step in the pathway is the formation of the 5-O-glucosides which is catalyzed by the 3-deoxyanthocyanin 5-Oglucosyltransferase. This enzyme has been identified and biochemically characterized in petals of Sinningia cardinalis and shown to be very specific for the 3-deoxyanthocyanidins luteolinidin (this pathway) and apigeninidin because it did not accept any other flavonoid substrates (flavonols, flavones, flavanones, 3-hydroxyanthocyanidins) [PMID 20458497]. It has been classified as an UGT88 enzyme, a phylogenetic clade which involves anthocyanidin 5,3-O-glycosyltransferase (see rose anthocyanin biosynthesis I (via cyanidin 5-O-β-D-glucoside)) [PMID 15944692] and chalcone 4'-O-glucosyltransferase (see aurone biosynthesis) [PMID 16832053].
